# Carbon fixation pathways in prokaryotes - Candidatus Blochmanniella floridana
KEGG pathway bfl00720
Organism: Candidatus Blochmanniella floridana (Prokaryotes > Bacteria > Enterobacteria > Blochmanniella)
Genes are placed on KEGG's reference pathway by orthology. The organism may not use every step.
Class: Metabolism > Energy metabolism

## Reactions
  Acetyl-CoA => Malonyl-CoA. ATP + Acetyl-CoA + HCO3- <=> ADP + Orthophosphate + Malonyl-CoA (R00742, EC 6.4.1.2). Catalysed by acetyl-CoA carboxylase, biotin carboxylase subunit: accC (Bfl291); acetyl-CoA carboxylase carboxyl transferase subunit alpha: accA (Bfl287); acetyl-CoA carboxylase carboxyl transferase subunit beta: accD (Bfl495); acetyl-CoA carboxylase biotin carboxyl carrier protein: accB (Bfl292).
  Succinate <=> Fumarate. Quinone + Succinate <=> Hydroquinone + Fumarate (R02164, EC 1.3.5.1). Catalysed by succinate dehydrogenase flavoprotein subunit: sdhA (Bfl329); succinate dehydrogenase iron-sulfur subunit: sdhB (Bfl330); succinate dehydrogenase cytochrome b subunit: sdhC (Bfl327); succinate dehydrogenase membrane anchor subunit: sdhD (Bfl328).
  Fumarate <=> (S)-Malate. (S)-Malate <=> Fumarate + H2O (R01082, EC 4.2.1.2). Catalysed by fumarate hydratase, class II: fumC (Bfl373).
  Succinate => Succinyl-CoA. ATP + Succinate + CoA <=> ADP + Orthophosphate + Succinyl-CoA (R00405, EC 6.2.1.5). Catalysed by succinyl-CoA synthetase alpha subunit: sucD (Bfl334); succinyl-CoA synthetase beta subunit: sucC (Bfl333).
  10-Formyltetrahydrofolate => 5,10-Methenyltetrahydrofolate. 5,10-Methenyltetrahydrofolate + H2O <=> 10-Formyltetrahydrofolate + H+ (R01655, EC 3.5.4.9). Catalysed by methylenetetrahydrofolate dehydrogenase (NADP+) / methenyltetrahydrofolate cyclohydrolase: folD (Bfl305).
  5,10-Methenyltetrahydrofolate => 5,10-Methylenetetrahydrofolate. 5,10-Methylenetetrahydrofolate + NADP+ <=> 5,10-Methenyltetrahydrofolate + NADPH (R01220, EC 1.5.1.5). Catalysed by methylenetetrahydrofolate dehydrogenase (NADP+) / methenyltetrahydrofolate cyclohydrolase: folD.
  5,10-Methylenetetrahydrofolate => 5-Methyltetrahydrofolate. 5-Methyltetrahydrofolate + NAD+ <=> 5,10-Methylenetetrahydrofolate + NADH + H+ (R07168, EC 1.5.1.54). Catalysed by methylenetetrahydrofolate reductase (NADH): metF (Bfl597).
